Lipoprotein biosynthesis (diacylglyceryl transfer) in Arthrobacter ulcerisalmonis

Class: Protein modification. Proteins placed by automatic annotation (unreviewed entries).

Member: phosphatidylglycerol--prolipoprotein diacylglyceryl transferase (EC 2.5.1.145). Genes: lgt (PSET11_02953, A0A3P5XC20)
  L-cysteinyl-[prolipoprotein] + a 1,2-diacyl-sn-glycero-3-phospho-(1'-sn-glycerol) = an S-1,2-diacyl-sn-glyceryl-L-cysteinyl-[prolipoprotein] + sn-glycerol 1-phosphate + H(+) [RHEA:56712]
